Lelliottia_amnigena_S22_bc22_testmultiplegenomes (TheMEMOLab/SalmonMicrobialGenomeAtlas_SMGA): Glutathione metabolism
Organism: Lelliottia amnigena
8 reactions and 15 genes.
The model file names no subsystems; reactions are grouped by the subsystem or pathway that their identifiers have in BiGG, VMH, KEGG or MetaCyc, so a group may be only a fragment of its pathway.

reaction | equation | compartment | EC | gene rule | PMID
glutathione NADP plus oxidoreductase | Nicotinamide adenine dinucleotide phosphate + 2 Reduced glutathione <-> H+ + Nicotinamide adenine dinucleotide phosphate - reduced + Oxidized glutathione | cytosol | 1.6.4.2, 1.8.1.7 | Lelliottia_amnigena_S22_bc22__testmultiplegenomes.RAST.CDS.2653 | -
glutathione hydrogen peroxide oxidoreductase | Hydrogen peroxide + 2 Reduced glutathione -> 2 H2O + Oxidized glutathione | cytosol | 1.11.1.9 | Lelliottia_amnigena_S22_bc22__testmultiplegenomes.RAST.CDS.4040 or Lelliottia_amnigena_S22_bc22__testmultiplegenomes.RAST.CDS.458 | -
glutathione gamma glutamylaminopeptidase | H2O + Reduced glutathione <-> L-Glutamate + Cys Gly | cytosol | 2.3.2.2, 3.4.19.13 | Lelliottia_amnigena_S22_bc22__testmultiplegenomes.RAST.CDS.2709 or Lelliottia_amnigena_S22_bc22__testmultiplegenomes.RAST.CDS.1479 | -
L cysteinylglycine dipeptidase | H2O + Cys Gly <-> Glycine + L-Cysteine | cytosol | 3.4.11.1, 3.4.11.2, 3.4.11.23 | (Lelliottia_amnigena_S22_bc22__testmultiplegenomes.RAST.CDS.1531 or Lelliottia_amnigena_S22_bc22__testmultiplegenomes.RAST.CDS.754) or Lelliottia_amnigena_S22_bc22__testmultiplegenomes.RAST.CDS.933 or Lelliottia_amnigena_S22_bc22__testmultiplegenomes.RAST.CDS.806 or (Lelliottia_amnigena_S22_bc22__testmultiplegenomes.RAST.CDS.3746 or Lelliottia_amnigena_S22_bc22__testmultiplegenomes.RAST.CDS.2937) or Lelliottia_amnigena_S22_bc22__testmultiplegenomes.RAST.CDS.933 or Lelliottia_amnigena_S22_bc22__testmultiplegenomes.RAST.CDS.3700 | -
L glutamate L cysteine gamma ligase ADP forming | ATP + L-Glutamate + L-Cysteine -> H+ + ADP + Phosphate + Gamma-L-Glutamyl-L-cysteine | cytosol | 6.3.2.2 | Lelliottia_amnigena_S22_bc22__testmultiplegenomes.RAST.CDS.3480 | -
gamma L glutamyl L cysteine glycine ligase ADP forming | ATP + Glycine + Gamma-L-Glutamyl-L-cysteine -> H+ + ADP + Phosphate + Reduced glutathione | cytosol | 6.3.2.3 | Lelliottia_amnigena_S22_bc22__testmultiplegenomes.RAST.CDS.3266 | -
gamma L glutamyl L cysteinyl glycine spermidine ligase ADP forming | ATP + Reduced glutathione + Spermidine -> H+ + ADP + Phosphate + Glutathionylspermidine | cytosol | 6.3.1.8, 6.3.1.9 | Lelliottia_amnigena_S22_bc22__testmultiplegenomes.RAST.CDS.3188 | -
gamma L glutamyl L cysteinyl glycine spermidine amidase | H2O + Glutathionylspermidine <-> Reduced glutathione + Spermidine | cytosol | 3.5.1.-, 3.5.1.78 | Lelliottia_amnigena_S22_bc22__testmultiplegenomes.RAST.CDS.3188 | -

Genes: Lelliottia_amnigena_S22_bc22__testmultiplegenomes.RAST.CDS.2653, Lelliottia_amnigena_S22_bc22__testmultiplegenomes.RAST.CDS.4040, Lelliottia_amnigena_S22_bc22__testmultiplegenomes.RAST.CDS.458, Lelliottia_amnigena_S22_bc22__testmultiplegenomes.RAST.CDS.2709, Lelliottia_amnigena_S22_bc22__testmultiplegenomes.RAST.CDS.1479, Lelliottia_amnigena_S22_bc22__testmultiplegenomes.RAST.CDS.3266, Lelliottia_amnigena_S22_bc22__testmultiplegenomes.RAST.CDS.3480, Lelliottia_amnigena_S22_bc22__testmultiplegenomes.RAST.CDS.1531, Lelliottia_amnigena_S22_bc22__testmultiplegenomes.RAST.CDS.754, Lelliottia_amnigena_S22_bc22__testmultiplegenomes.RAST.CDS.933, Lelliottia_amnigena_S22_bc22__testmultiplegenomes.RAST.CDS.806, Lelliottia_amnigena_S22_bc22__testmultiplegenomes.RAST.CDS.3746, Lelliottia_amnigena_S22_bc22__testmultiplegenomes.RAST.CDS.2937, Lelliottia_amnigena_S22_bc22__testmultiplegenomes.RAST.CDS.3700, Lelliottia_amnigena_S22_bc22__testmultiplegenomes.RAST.CDS.3188